Ambn
Organism: Mus musculus (translated from human by orthology)
Identifier: Q5M8P3

Regulation collected from pathway and interaction resources:
Signalling regulators without a cited paper, each activates Ambn: Mmp20 [Wang]
Runx2 (Runt-related transcription factor 2) induces transcription of Ambn [ExTRI, NTNU.Curated; PMID 11451945]